Tryptophan metabolism in Lachnospiraceae nov ERR2221111
Subsystem of AGORA2 Lachnospiraceae nov ERR2221111, a genome-scale metabolic model of Lachnospiraceae nov ERR2221111, version 2.01. It holds 9 reactions and 11 genes.
Reactions are grouped by the subsystem they have in other AGORA2 strains.

1. Acetyl Coenzyme A C-Acetyltransferase, EC 2.3.1.9
   2 Acetyl-CoA <-> Acetoacetyl-CoA + CoA  (cytoplasm)
   Genes: ERR2221111.contigs.RAST.CDS.2434 or ERR2221111.contigs.RAST.CDS.3958 or ERR2221111.contigs.RAST.CDS.892 or ERR2221111.contigs.RAST.CDS.1968 or ERR2221111.contigs.RAST.CDS.892 or ERR2221111.contigs.RAST.CDS.2434 or ERR2221111.contigs.RAST.CDS.3958 or ERR2221111.contigs.RAST.CDS.1968
   Rhea 21039; KEGG R00238; MetaNetX MNXR95194

2. anthranilate synthase, EC 4.1.3.27
   chorismate + L-glutamine -> anthranilate + L-glutamate + H+ + Pyruvate  (cytoplasm)
   Genes: ERR2221111.contigs.RAST.CDS.4057 and ERR2221111.contigs.RAST.CDS.4058
   MetaNetX MNXR32743

3. anthranilate phosphoribosyltransferase, EC 2.4.2.18
   anthranilate + 5-Phospho-alpha-D-ribose 1-diphosphate -> Diphosphate + N-(5-Phospho-D-ribosyl)anthranilate  (cytoplasm)
   Genes: ERR2221111.contigs.RAST.CDS.4059
   MetaNetX MNXR68365

4. phosphoribosylanthranilate isomerase, EC 5.3.1.24
   N-(5-Phospho-D-ribosyl)anthranilate <-> 1-(2-Carboxyphenylamino)-1-deoxy-D-ribulose 5-phosphate  (cytoplasm)
   Genes: ERR2221111.contigs.RAST.CDS.4061
   MetaNetX MNXR4422

5. indole-3-glycerol-phosphate synthase, EC 4.1.1.48
   1-(2-Carboxyphenylamino)-1-deoxy-D-ribulose 5-phosphate + H+ -> C-(3-Indolyl)-glycerol 3-phosphate + CO2 + H2O  (cytoplasm)
   Genes: ERR2221111.contigs.RAST.CDS.4060
   MetaNetX MNXR3091

6. tryptophan synthase (indoleglycerol phosphate), EC 4.2.1.20
   C-(3-Indolyl)-glycerol 3-phosphate + L-serine -> Glyceraldehyde 3-phosphate + H2O + L-tryptophan  (cytoplasm)
   Genes: ERR2221111.contigs.RAST.CDS.4063 and ERR2221111.contigs.RAST.CDS.4062
   MetaNetX MNXR7565

7. (1S,2R)-1-C-(indol-3-yl)glycerol 3-phosphate, EC 4.2.1.20
   C-(3-Indolyl)-glycerol 3-phosphate <-> Glyceraldehyde 3-phosphate + Indole  (cytoplasm)
   Genes: ERR2221111.contigs.RAST.CDS.4063 and ERR2221111.contigs.RAST.CDS.4062
   MetaNetX MNXR9546

8. tryptophan synthase (indole), EC 4.2.1.122, 4.2.1.20
   Indole + L-serine -> H2O + L-tryptophan  (cytoplasm)
   Genes: ERR2221111.contigs.RAST.CDS.4063 and ERR2221111.contigs.RAST.CDS.4062

9. anthranilate synthase 2, EC 4.1.3.27
   chorismate + Ammonium -> anthranilate + H2O + H+ + Pyruvate  (cytoplasm)
   Genes: ERR2221111.contigs.RAST.CDS.4058 and ERR2221111.contigs.RAST.CDS.4057
   MetaNetX MNXR81688

Genes: ERR2221111.contigs.RAST.CDS.2434, ERR2221111.contigs.RAST.CDS.3958, ERR2221111.contigs.RAST.CDS.892, ERR2221111.contigs.RAST.CDS.1968, ERR2221111.contigs.RAST.CDS.4059, ERR2221111.contigs.RAST.CDS.4057, ERR2221111.contigs.RAST.CDS.4058, ERR2221111.contigs.RAST.CDS.4060, ERR2221111.contigs.RAST.CDS.4061, ERR2221111.contigs.RAST.CDS.4063, ERR2221111.contigs.RAST.CDS.4062